Organism: Halomonas alimentaria. Proteins placed by automatic annotation (unreviewed entries).

Sub-pathway: (R)-lactate from methylglyoxal
Step 1 of 2: lactoylglutathione lyase (EC 4.4.1.5). Genes: gloA (GRB96_07815, A0A7X5AQC6)
  (R)-S-lactoylglutathione = methylglyoxal + glutathione [RHEA:19069]
Step 2 of 2: hydroxyacylglutathione hydrolase (EC 3.1.2.6). Genes: gloB (GRB96_10455, A0A7X5AQC2)
  an S-(2-hydroxyacyl)glutathione + H2O = a 2-hydroxy carboxylate + glutathione + H(+) [RHEA:21864]

Pathway: methylglyoxal degradation (secondary metabolite metabolism) in Halomonas alimentaria.
